A KEGG organism pathway
Organism: Pipistrellus kuhlii (Kuhl's pipistrelle) (Eukaryotes > Animals > Mammals > Chiroptera)
The steps and any description are KEGG's general ones. This genome's genes are matched to them by orthology.

Interactions and regulation (reference wiring, genes placed by orthology):
RIGI activates MAVS.
MAVS activates TRAF3 and CHUK/IKBKB/IKBKG.
TRAF3 activates the complex of IKBKE + TBK1.
The complex of IKBKE + TBK1 activates IRF3 by phosphorylation.
IRF3 induces expression of IFNB1.
CHUK/IKBKB/IKBKG activates NFKBIB/NFKBIA.
IFIH1 activates MAVS.
NFKB1/RELA induces expression of IFNB1.
TLR2/TLR4 activates MYD88.
MYD88 activates IRAK1/IRAK4.
IRAK1/IRAK4 activates TRAF6.
TRAF6 activates the complex of MAP3K7 + TAB2.
The complex of MAP3K7 + TAB2 activates CHUK/IKBKB/IKBKG by phosphorylation.
The complex of MAP3K7 + TAB2 indirectly activates MAPK9/MAPK10/MAPK8.
MAPK9/MAPK10/MAPK8 activates JUN/FOS.
JUN/FOS induces expression of IL1A/IL1B, IL6 and IL12A/IL12B.
TLR7/118715606 [TLR9] activates MYD88.
IRAK1/IRAK4 activates IRF7.
IRF7 induces expression of IFNB1.
IFNB1 activates IFNAR1/IFNAR2.
IFNAR1/IFNAR2 binds JAK1/TYK2.
JAK1/TYK2 activates STAT1/STAT2 by phosphorylation.
STAT1/STAT2 binds IRF9.
IRF9 induces expression of OAS3 group (OAS3, OAS2, 118703083 [OAS], 118725488 [OAS]), ADAR, MX2/MX1 and EIF2AK2.
RACK1/118723134 [RACK1]/118723140 [RACK1] binds IFNAR1/IFNAR2 and STAT1/STAT2.
TNFAIP3 inhibits TRAF6.
NFKB1/RELA induces expression of IL1A/IL1B, IL6 and IL12A/IL12B.
EIF2AK2 phosphorylates EIF2S1.
FASLG activates FAS.
FAS activates FADD.
FADD activates CASP8.
CASP8 activates CASP3 and BID.
BID activates BAX and BAK1.
RCHY1 inhibits TP53 by ubiquitination.
TP73 induces expression of BBC3.
BAD inhibits BCL2 and BCL2L1.
BCL2 inhibits BAX and BAK1.
118717745 [CYC]/118727795 [CYC] activates CASP9.
CASP9 activates CASP3.
APAF1 activates CASP9.
CDKN1B inhibits the complex of CCND1 group (CCND1, CCND2, CCND3, CCNE1, CCNE2) + CDK4/CDK6/CDK2.
IL2 activates IL2RA group (IL2RA, IL2RB, IL2RG, METTL8).
IL2RA group binds JAK1/JAK3.
JAK1/JAK3 activates STAT3/118726601 [STAT5A]/118726604 [STAT5B] by phosphorylation.
CD28 indirectly activates PIK3R1 group (PIK3R1, PIK3R2, PIK3CB, PIK3CA, PIK3CD, 118722550 [PIK3R1_2_3]).
PIK3R1 group activates Phosphatidylinositol-3,4,5-trisphosphate.
Phosphatidylinositol-3,4,5-trisphosphate activates AKT2/AKT1/AKT3.
AKT2/AKT1/AKT3 inhibits GSK3B by phosphorylation.
CBLB inhibits PIK3R1 group by ubiquitination.
SLAMF1 inhibits and represses expression of IL12A/IL12B.

Genes:
PIK3CB (118715291): phosphatidylinositol 4,5-bisphosphate 3-kinase catalytic subunit beta isoform isoform X1 [K00922; EC 2.7.1.153]
PIK3CA (118722506): phosphatidylinositol 4,5-bisphosphate 3-kinase catalytic subunit alpha isoform isoform X1 [K00922; EC 2.7.1.153]
PIK3CD (118731984): phosphatidylinositol 4,5-bisphosphate 3-kinase catalytic subunit delta isoform isoform X1 [K00922; EC 2.7.1.153]
APAF1 (118729137): apoptotic protease-activating factor 1 isoform X1 [K02084]
CDK4 (118730275): cyclin-dependent kinase 4 [K02089; EC 2.7.11.22]
CDK6 (118714298): cyclin-dependent kinase 6 [K02091; EC 2.7.11.22]
BAD (118707283): bcl2-associated agonist of cell death [K02158]
BAX (118712174): apoptosis regulator BAX isoform X1 [K02159]
BCL2 (118707440): apoptosis regulator Bcl-2 isoform X1 [K02161]
CASP3 (118729116): caspase-3 isoform X1 [K02187; EC 3.4.22.56]
CDK2 (118728263): cyclin-dependent kinase 2 isoform X1 [K02206; EC 2.7.11.22]
FADD (118713371): FAS-associated death domain protein [K02373]
NFKB1 (118703354): nuclear factor NF-kappa-B p105 subunit isoform X1 [K02580]
NFKBIB (118702448): NF-kappa-B inhibitor beta [K02581]
PIK3R1 (118703803): phosphatidylinositol 3-kinase regulatory subunit alpha isoform X1 [K02649]
118722550: phosphatidylinositol 3-kinase regulatory subunit gamma [K02649]
PIK3R2 (118725879): phosphatidylinositol 3-kinase regulatory subunit beta isoform X1 [K02649]
GSK3B (118724168): glycogen synthase kinase-3 beta isoform X1 [K03083; EC 2.7.11.26]
CSNK2A1 (118708003): LOW QUALITY PROTEIN: casein kinase II subunit alpha [K03097; EC 2.7.11.1]
CSNK2A2 (118720503): casein kinase II subunit alpha' isoform X1 [K03097; EC 2.7.11.1]
CSNK2B (118705336): casein kinase II subunit beta [K03115]
TRAF3 (118714100): TNF receptor-associated factor 3 isoform X1 [K03174]
TRAF6 (118712509): TNF receptor-associated factor 6 [K03175; EC 2.3.2.27]
EIF2S1 (118716512): eukaryotic translation initiation factor 2 subunit 1 [K03237]
EIF3H (118718220): translation initiation factor 3 subunit H [K03247]
118705413: heat shock 70 kDa protein 1-like isoform X1 [K03283]
HSPA1B (118705544): LOW QUALITY PROTEIN: heat shock 70 kDa protein 1B [K03283]
118705742: heat shock 70 kDa protein 1-like [K03283]
HSPA8 (118712340): heat shock cognate 71 kDa protein [K03283]
118727946: LOW QUALITY PROTEIN: heat shock cognate 71 kDa protein-like [K03283]
118731907: LOW QUALITY PROTEIN: heat shock cognate 71 kDa protein-like [K03283]
FOS (118715156): proto-oncogene c-Fos [K04379]
IL1A (118717645): interleukin-1 alpha [K04383]
FASLG (118721567): tumor necrosis factor ligand superfamily member 6 [K04389]
FAS (118719270): tumor necrosis factor receptor superfamily member 6 [K04390]
CASP8 (118709494): caspase-8 [K04398; EC 3.4.22.61]
CASP9 (118724633): caspase-9 [K04399; EC 3.4.22.62]
TAB2 (118705059): TGF-beta-activated kinase 1 and MAP3K7-binding protein 2 isoform X1 [K04404]
MAP3K7 (118705284): mitogen-activated protein kinase kinase kinase 7 isoform X1 [K04427; EC 2.7.11.25]
MAPK9 (118725940): mitogen-activated protein kinase 9 isoform X1 [K04440; EC 2.7.11.24]
MAPK10 (118728660): mitogen-activated protein kinase 10 isoform X1 [K04440; EC 2.7.11.24]
MAPK8 (118732117): mitogen-activated protein kinase 8 isoform X1 [K04440; EC 2.7.11.24]
JUN (118722794): transcription factor AP-1 [K04448]
TP53 (118726809): cellular tumor antigen p53 [K04451]
AKT2 (118702383): RAC-beta serine/threonine-protein kinase [K04456; EC 2.7.11.1]
AKT1 (118714856): RAC-alpha serine/threonine-protein kinase isoform X1 [K04456; EC 2.7.11.1]
AKT3 (118727672): RAC-gamma serine/threonine-protein kinase isoform X1 [K04456; EC 2.7.11.1]
CHUK (118719404): inhibitor of nuclear factor kappa-B kinase subunit alpha isoform X1 [K04467; EC 2.7.11.10]
CCND1 (118712764): G1/S-specific cyclin-D1 isoform X1 [K04503]
IL1B (118717646): interleukin-1 beta isoform X1 [K04519]
BCL2L1 (118707390): bcl-2-like protein 1 isoform X1 [K04570]
STAT3 (118726602): signal transducer and activator of transcription 3 isoform X1 [K04692]
IRF9 (118725866): LOW QUALITY PROTEIN: interferon regulatory factor 9 [K04693]
BID (118728790): BH3-interacting domain death agonist isoform X1 [K04726]
MYD88 (118715489): myeloid differentiation primary response protein MyD88 isoform X1 [K04729]
IRAK1 (118706455): interleukin-1 receptor-associated kinase 1 isoform X1 [K04730; EC 2.7.11.1]
IRAK4 (118728234): interleukin-1 receptor-associated kinase 4 isoform X1 [K04733; EC 2.7.11.1]
NFKBIA (118726764): NF-kappa-B inhibitor alpha [K04734]
RELA (118706879): transcription factor p65 isoform X1 [K04735]
IL2RA (118732022): interleukin 2 receptor alpha [K05068]
IL2RB (118730561): interleukin-2 receptor subunit beta [K05069]
IL2RG (118704153): interleukin 2 receptor gamma [K05070]
METTL8 (118709172): interleukin 2 receptor gamma [K05070]
IFNAR1 (118716063): interferon alpha/beta receptor 1 [K05130]
IFNAR2 (118716053): interferon alpha/beta receptor 2 [K05131]
TLR7 (118719932): toll-like receptor 7 [K05404]
IL6 (118714203): interleukin-6 [K05405]
IL12A (118722291): interleukin-12 subunit alpha [K05406]
TBK1 (118730716): serine/threonine-protein kinase TBK1 isoform X1 [K05410; EC 2.7.11.10]
IRF3 (118712200): interferon regulatory factor 3 isoform X1 [K05411]
IFNB1 (118716770): interferon beta [K05415]
IL12B (118710699): interleukin-12 subunit beta [K05425]
IL2 (118711847): interleukin 2 [K05429]
MSN (118719994): moesin [K05763]
CD3D (118710562): T-cell surface glycoprotein CD3 delta chain [K06450]
CD3E (118710580): T-cell surface glycoprotein CD3 epsilon chain isoform X1 [K06451]
CD3G (118710561): T-cell surface glycoprotein CD3 gamma chain [K06452]
CD28 (118709778): CD28 antigen [K06470]
SLAMF1 (118721604): signaling lymphocytic activation molecule family member 1 [K06536]
118726017: CD209 antigen-like protein C isoform X1 [K06563]
CDKN1B (118729119): cyclin-dependent kinase inhibitor 1B isoform X1 [K06624]
CCNE1 (118716047): G1/S-specific cyclin-E1 [K06626]
CCNE2 (118718119): G1/S-specific cyclin-E2 isoform X1 [K06626]
IKBKB (118728482): inhibitor of nuclear factor kappa-B kinase subunit beta isoform X1 [K07209; EC 2.7.11.10]
IKBKG (118706407): NF-kappa-B essential modulator isoform X1 [K07210]
IKBKE (118721500): inhibitor of nuclear factor kappa-B kinase subunit epsilon isoform X1 [K07211; EC 2.7.11.10]
RAB9A (118719783): Ras-related protein Rab-9A [K07899]
RAB9B (118731888): Ras-related protein Rab-9B [K07900]
118717745: cytochrome c-like [K08738]
118727795: cytochrome c [K08738]
IRF7 (118717964): LOW QUALITY PROTEIN: interferon regulatory factor 7 [K09447]
BBC3 (118706786): Bcl-2-binding component 3 [K10132]
RCHY1 (118705202): RING finger and CHY zinc finger domain-containing protein 1 isoform X1 [K10144; EC 2.3.2.27]
TP73 (118722267): tumor protein p73 [K10148]
CCND2 (118728810): G1/S-specific cyclin-D2 [K10151]
CCND3 (118705228): G1/S-specific cyclin-D3 isoform X1 [K10152]
TLR2 (118711134): toll-like receptor 2 [K10159]
TLR4 (118716098): toll-like receptor 4 [K10160]
118715606: toll-like receptor 9 [K10161]
JAK1 (118724308): tyrosine-protein kinase JAK1 isoform X1 [K11217; EC 2.7.10.2]
JAK3 (118725867): tyrosine-protein kinase JAK3 [K11218; EC 2.7.10.2]
TYK2 (118731195): non-receptor tyrosine-protein kinase TYK2 isoform X1 [K11219; EC 2.7.10.2]
STAT1 (118709492): signal transducer and activator of transcription 1-alpha/beta isoform X1 [K11220]
STAT2 (118729130): signal transducer and activator of transcription 2 isoform X1 [K11221]
118726601: signal transducer and activator of transcription 5A isoform X1 [K11223]
118726604: signal transducer and activator of transcription 5B isoform X1 [K11224]
TNFAIP3 (118705217): tumor necrosis factor alpha-induced protein 3 isoform X1 [K11859; EC 3.4.19.12]
RIGI (118716422): antiviral innate immune response receptor RIG-I isoform X1 [K12646; EC 5.6.2.6]
IFIH1 (118709529): interferon-induced helicase C domain-containing protein 1 isoform X1 [K12647; EC 5.6.2.6]
MAVS (118707494): mitochondrial antiviral-signaling protein [K12648]
ADAR (118721102): double-stranded RNA-specific adenosine deaminase isoform X1 [K12968; EC 3.5.4.37]
BAK1 (118705679): bcl-2 homologous antagonist/killer [K14021]
118703083: 2'-5'-oligoadenylate synthase 1-like isoform X1 [K14216; EC 2.7.7.84]
OAS3 (118719718): 2'-5'-oligoadenylate synthase 3 [K14216; EC 2.7.7.84]
OAS2 (118719719): 2'-5'-oligoadenylate synthase 2 [K14216; EC 2.7.7.84]
118725488: 2'-5'-oligoadenylate synthase 1-like [K14216; EC 2.7.7.84]
118723134: LOW QUALITY PROTEIN: receptor of activated protein C kinase 1-like [K14753]
118723140: LOW QUALITY PROTEIN: receptor of activated protein C kinase 1-like [K14753]
RACK1 (118726080): receptor of activated protein C kinase 1 isoform X1 [K14753]
MX2 (118723199): interferon-induced GTP-binding protein Mx2 [K14754]
MX1 (118723200): interferon-induced GTP-binding protein Mx1 [K14754]
EIF2AK2 (118717741): interferon-induced, double-stranded RNA-activated protein kinase [K16195; EC 2.7.11.1]
CBLB (118724944): E3 ubiquitin-protein ligase CBL-B isoform X1 [K22517; EC 2.3.2.27]

This pathway is Measles - Pipistrellus kuhlii (Kuhl's pipistrelle).
KEGG pathway pkl05162
Class: Human Diseases > Infectious disease: viral
